Pathway: Phosphotransferase system (PTS) - Thermotoga sp. RQ2
KEGG pathway trq02060
Organism: Thermotoga sp. RQ2 (Prokaryotes > Bacteria > Thermotogota > Thermotoga)
The steps and any description are KEGG's general ones. This genome's genes are matched to them by orthology.
Class: Environmental Information Processing > Membrane transport

Interactions and regulation (reference wiring, genes placed by orthology):
  TRQ2_0637 [ptsI] activates TRQ2_0638 [ptsH] by phosphorylation.
  TRQ2_0638 [ptsH] activates TRQ2_0639 [fruA] by phosphorylation.
  TRQ2_0099 [fruK]/TRQ2_0641 [fruK] is linked to beta-D-Fructose 1,6-bisphosphate (relation type not given).
  Nitrogen is linked to TRQ2_0640 [ptsN] (relation type not given).

Genes:
  TRQ2_0637: phosphoenolpyruvate-protein phosphotransferase [K08483; EC 2.7.3.9]
  TRQ2_0638: Phosphotransferase system, phosphocarrier protein HPr [K02784]
  TRQ2_0639: PTS system, fructose subfamily, IIC subunit [K02770; EC 2.7.1.202]
  TRQ2_0099: PfkB domain protein [K00882; EC 2.7.1.56]
  TRQ2_0641: 1-phosphofructokinase [K00882; EC 2.7.1.56]
  TRQ2_0640: putative PTS IIA-like nitrogen-regulatory protein PtsN [K02806; EC 2.7.1.-]
